A KEGG organism pathway
Organism: Aeromonas encheleia (Prokaryotes > Bacteria > other Gammaproteobacteria > Aeromonas)
Derived from the reference map by orthology, which does not show that the pathway is active here.

## Reaction sequence 1
1) Oxaloacetate + Propanoyl-CoA <=> 2-Methylcitrate. 2-Methylcitrate + CoA <=> Propanoyl-CoA + Oxaloacetate + H2O (R00931, EC 2.3.3.5). Catalysed by 2-methylcitrate synthase: prpC (NCTC12917_02496).
2) 2-Methylcitrate => 2-Methyl-trans-aconitate. 2-Methylcitrate <=> 2-Methyl-trans-aconitate + H2O (R11263, EC 4.2.1.117). Catalysed by 2-methylcitrate dehydratase (2-methyl-trans-aconitate forming): leuC_1 (NCTC12917_02498).
3) 2-Methyl-trans-aconitate <=> (Z)-But-2-ene-1,2,3-tricarboxylate (R11264, EC 5.3.3.-). Catalysed by 2-methylaconitate isomerase: mii (NCTC12917_02499).
4) (Z)-But-2-ene-1,2,3-tricarboxylate <=> (2S,3R)-3-Hydroxybutane-1,2,3-tricarboxylate. (2S,3R)-3-Hydroxybutane-1,2,3-tricarboxylate <=> (Z)-But-2-ene-1,2,3-tricarboxylate + H2O (R04425, EC 4.2.1.99). Catalysed by aconitate hydratase 2 / 2-methylisocitrate dehydratase: acnB (NCTC12917_03755).
5) (2S,3R)-3-Hydroxybutane-1,2,3-tricarboxylate <=> Succinate. (2S,3R)-3-Hydroxybutane-1,2,3-tricarboxylate <=> Pyruvate + Succinate (R00409, EC 4.1.3.30). Catalysed by isocitrate/methylisocitrate lyase: aceA (NCTC12917_02750); methylisocitrate lyase: prpB (NCTC12917_02495).
6) Succinate => Fumarate. Quinone + Succinate <=> Hydroquinone + Fumarate (R02164, EC 1.3.5.1). Catalysed by succinate dehydrogenase flavoprotein subunit: sdhA (NCTC12917_01823); succinate dehydrogenase iron-sulfur subunit: sdhB (NCTC12917_01824); succinate dehydrogenase cytochrome b subunit: sdhC (NCTC12917_01821); succinate dehydrogenase membrane anchor subunit: sdhD (NCTC12917_01822); succinate dehydrogenase flavoprotein subunit: frdA (NCTC12917_01107); succinate dehydrogenase iron-sulfur subunit: frdB (NCTC12917_01106); succinate dehydrogenase subunit C: frdC (NCTC12917_01105); succinate dehydrogenase subunit D: frdD (NCTC12917_01104).
7) Fumarate => (S)-Malate. (S)-Malate <=> Fumarate + H2O (R01082, EC 4.2.1.2). Catalysed by fumarate hydratase, class I: fumB (NCTC12917_02281); fumarate hydratase, class II: fumC_2 (NCTC12917_03358).
8) (S)-Malate => Oxaloacetate. (S)-Malate + NAD+ <=> Oxaloacetate + NADH + H+ (R00342, EC 1.1.1.37). Catalysed by malate dehydrogenase: mdh_1 (NCTC12917_00598).

## Further reactions
- Propenoyl-CoA <=> 3-Hydroxypropionyl-CoA. 3-Hydroxypropionyl-CoA <=> Propenoyl-CoA + H2O (R03045, EC 4.2.1.17). Catalysed by 3-hydroxyacyl-CoA dehydrogenase / enoyl-CoA hydratase / 3-hydroxybutyryl-CoA epimerase: fadJ (NCTC12917_02024); 3-hydroxyacyl-CoA dehydrogenase / enoyl-CoA hydratase / 3-hydroxybutyryl-CoA epimerase / enoyl-CoA isomerase: fadB (NCTC12917_04138).
- 3-Oxopropanoate => Acetyl-CoA. 3-Oxopropanoate + CoA + NAD+ <=> Acetyl-CoA + CO2 + NADH + H+ (R00705, EC 1.2.1.18, 1.2.1.27). Catalysed by malonate-semialdehyde dehydrogenase (acetylating) / methylmalonate-semialdehyde dehydrogenase: mmsA-2 (NCTC12917_01923), mmsA-1 (NCTC12917_04087).
- 3-Oxopropanoate => Acetyl-CoA. 3-Oxopropanoate + CoA + NADP+ <=> Acetyl-CoA + CO2 + NADPH + H+ (R00706, EC 1.2.1.18). Catalysed by malonate-semialdehyde dehydrogenase (acetylating) / methylmalonate-semialdehyde dehydrogenase: mmsA-2, mmsA-1.
- Propanoyl-CoA <=> Propionyladenylate. Propionyladenylate + CoA <=> AMP + Propanoyl-CoA (R00926, EC 6.2.1.1). Catalysed by acetyl-CoA synthetase: acsA_1 (NCTC12917_00989).
- Propionyladenylate <=> Propanoate. ATP + Propanoate <=> Diphosphate + Propionyladenylate (R01354, EC 6.2.1.1). Catalysed by acetyl-CoA synthetase: acsA_1.
- Propanoyl phosphate <=> Propanoyl-CoA. Propanoyl-CoA + Orthophosphate <=> Propanoyl phosphate + CoA (R00921, EC 2.3.1.8). Catalysed by phosphate acetyltransferase: pta (NCTC12917_03466).
- 2-Oxobutanoate <=> Propanoyl-CoA. 2-Oxobutanoate + CoA <=> Propanoyl-CoA + Formate (R06987, EC 2.3.1.54). Catalysed by formate C-acetyltransferase: pflB (NCTC12917_01830).
- Thiamin diphosphate + 2-Oxobutanoate => 2-(alpha-Hydroxypropyl)thiamine diphosphate. 2-Oxobutanoate + Thiamin diphosphate <=> 2-(alpha-Hydroxypropyl)thiamine diphosphate + CO2 (R10996, EC 1.2.4.4). Catalysed by 2-oxoisovalerate dehydrogenase E1 component subunit alpha: pdhA (NCTC12917_02802); 2-oxoisovalerate dehydrogenase E1 component subunit beta: pdhB (NCTC12917_02801).
- 2-(alpha-Hydroxypropyl)thiamine diphosphate + Enzyme N6-(lipoyl)lysine <=> Enzyme N6-(S-propyldihydrolipoyl)lysine + Thiamin diphosphate (R10997, EC 1.2.4.4). Catalysed by 2-oxoisovalerate dehydrogenase E1 component subunit alpha: pdhA; 2-oxoisovalerate dehydrogenase E1 component subunit beta: pdhB.
- Enzyme N6-(S-propyldihydrolipoyl)lysine => Enzyme N6-(dihydrolipoyl)lysine + Propanoyl-CoA. Propanoyl-CoA + Enzyme N6-(dihydrolipoyl)lysine <=> CoA + Enzyme N6-(S-propyldihydrolipoyl)lysine (R10998, EC 2.3.1.168). Catalysed by 2-oxoisovalerate dehydrogenase E2 component (dihydrolipoyl transacylase): pdhC (NCTC12917_02800).
- Enzyme N6-(dihydrolipoyl)lysine => Enzyme N6-(lipoyl)lysine. Enzyme N6-(dihydrolipoyl)lysine + NAD+ <=> Enzyme N6-(lipoyl)lysine + NADH + H+ (R07618, EC 1.8.1.4). Catalysed by dihydrolipoyl dehydrogenase: lpdA (NCTC12917_03760).
- Propanoate <=> Propanoyl phosphate. ATP + Propanoate <=> ADP + Propanoyl phosphate (R01353, EC 2.7.2.1). Catalysed by acetate kinase: ackA-2 (NCTC12917_00833), ackA-1 (NCTC12917_03465).
- Propenoyl-CoA => Propanoyl-CoA. Propanoyl-CoA + NADP+ <=> Propenoyl-CoA + NADPH + H+ (R00919, EC 1.3.1.-). Catalysed by acrylyl-CoA reductase (NADPH): yhdH (NCTC12917_03979).
- 3-Oxopropanoate <=> beta-Alanine. L-Alanine + 3-Oxopropanoate <=> Pyruvate + beta-Alanine (R00907, EC 2.6.1.18). Catalysed by beta-alanine--pyruvate transaminase: NCTC12917_04088.
- beta-Alanine <=> 3-Oxopropanoate. beta-Alanine + 2-Oxoglutarate <=> 3-Oxopropanoate + L-Glutamate (R00908, EC 2.6.1.19). Catalysed by 4-aminobutyrate aminotransferase / (S)-3-amino-2-methylpropionate transaminase / 5-aminovalerate transaminase: gabT (NCTC12917_03062).
- Acetyl-CoA => Malonyl-CoA. ATP + Acetyl-CoA + HCO3- <=> ADP + Orthophosphate + Malonyl-CoA (R00742, EC 6.4.1.2). Catalysed by acetyl-CoA carboxylase, biotin carboxylase subunit: accC (NCTC12917_00986); acetyl-CoA carboxylase carboxyl transferase subunit alpha: accA (NCTC12917_03195); acetyl-CoA carboxylase carboxyl transferase subunit beta: accD (NCTC12917_02508); acetyl-CoA carboxylase biotin carboxyl carrier protein: accB (NCTC12917_00987).
- (S)-Methylmalonate semialdehyde => Propanoyl-CoA. (S)-Methylmalonate semialdehyde + CoA + NAD+ <=> Propanoyl-CoA + CO2 + NADH + H+ (R00935, EC 1.2.1.27). Catalysed by malonate-semialdehyde dehydrogenase (acetylating) / methylmalonate-semialdehyde dehydrogenase: mmsA-2, mmsA-1.
- Succinate <=> Succinyl-CoA. ATP + Succinate + CoA <=> ADP + Orthophosphate + Succinyl-CoA (R00405, EC 6.2.1.5). Catalysed by succinyl-CoA synthetase alpha subunit: sucD (NCTC12917_01828); succinyl-CoA synthetase beta subunit: sucC (NCTC12917_01827).
- Glycerone phosphate => Methylglyoxal. Glycerone phosphate <=> Methylglyoxal + Orthophosphate (R01016, EC 4.2.3.3). Catalysed by methylglyoxal synthase: mgsA (NCTC12917_03729).
- Methylglyoxal => Hydroxyacetone. Methylglyoxal + NADPH + H+ <=> Hydroxyacetone + NADP+ (R02528, EC 1.1.1.-). Catalysed by NADP-dependent alcohol dehydrogenase: yqhD_1 (NCTC12917_00195), yqhD_2 (NCTC12917_00416).

The pathway described above: Propanoate metabolism - Aeromonas encheleia
KEGG pathway ael00640
Class: Metabolism > Carbohydrate metabolism

## Modules complete in this genome
- Methylcitrate cycle (M00982)
